EMBL GEMs Desulfovibrio vulgaris str Hildenborough: Butanoate metabolism
Organism: Desulfovibrio vulgaris str Hildenborough
3 reactions and 3 genes.
The model file names no subsystems; reactions are grouped by the subsystem or pathway that their identifiers have in BiGG, VMH, KEGG or MetaCyc, so a group may be only a fragment of its pathway.

- ATP + Butyrate (n-C4:0) -> ADP + Butanoyl phosphate in the cytosol. Butyrate kinase (EC 2.7.2.7), encoded by YP_009850.1.
- Butanoyl-CoA + Phosphate <-> CoA + Butanoyl phosphate in the cytosol. Phosphate butyryltransferase (EC 2.3.1.19), encoded by YP_009849.1.
- CO2 + H2O <-> H+ + Bicarbonate in the cytosol. HCO3 equilibration reaction (EC 4.2.1.1), encoded by YP_010995.1 (can also be spontaneous).